EMBL GEMs Nocardia crassostreae NBRC 100342: Reactions with no subsystem
Organism: Nocardia crassostreae NBRC 100342
19 reactions and 12 genes.

1. CYSS2, EC 2.5.1.47
   O-Acetyl-L-serine + Thiosulfate → Acetate + S-Sulfo-L-cysteine  (cytosol)
   Genes: WP_067537355.1

2. SCYSSL (SCYSSL_1)
   2 Reduced glutathione + S-Sulfo-L-cysteine ⇌ L-Cysteine + Oxidized glutathione + H+ + Sulfite  (cytosol)

3. Biomass reaction (Growth)
   0.000215957 10-Formyltetrahydrofolate + 0.497466 L-Alanine + 0.000215957 S-Adenosyl-L-methionine + 0.286451 L-Arginine + 0.233442 L-Asparagine + 0.233442 L-Aspartate + 52.4155 ATP + 0.00504062 Calcium + 0.00504062 Chloride + 0.000557809 CoA + 9.68419e-05 Co2+ + 0.129292 CTP + 0.000686609 Cu2+ + 0.0886878 L-Cysteine + 0.0253397 DATP + 0.0261638 DCTP + 0.0261638 DGTP + 0.0253397 DTTP + 0.000215957 FAD + 0.00650293 Fe2+ + 0.00756142 Fe3+ + 0.254849 L-Glutamine + 0.254849 L-Glutamate + 0.59329 Glycine + 0.208303 GTP + 47.0666 H2O + 0.0917461 L-Histidine + 0.281354 L-Isoleucine + 0.189029 Potassium + 0.436303 L-Leucine + 0.332324 L-Lysine + 0.148832 L-Methionine + 0.00840103 Magnesium + 0.000215957 5,10-Methylenetetrahydrofolate + 0.000669178 Mn2+ + 9.68419e-05 Menaquinol 8 + 0.00177318 NAD+ + 0.000432883 NADP+ + 0.179414 L-Phenylalanine + 0.214074 L-Proline + 0.000215957 Pyridoxal 5'-phosphate + 0.000215957 Riboflavin + 0.208977 L-Serine + 0.004201 Sulfate + 0.000215957 5,6,7,8-Tetrahydrofolate + 0.000215957 Thiamine diphosphate + 0.245675 L-Threonine + 0.0550478 L-Tryptophan + 0.133541 L-Tyrosine + 0.0968419 Undecaprenyl-diphospho-N-acetylmuramoyl-(N-acetylglucosamine)-L-ala-D-glu-meso-2,6-diaminopimeloyl-D-ala-D-ala + 0.139553 UTP + 0.409798 L-Valine + 0.000330231 Zinc → 52.2462 ADP + 52.2462 H+ + 52.242 Phosphate + 0.749462 Diphosphate  (cytosol)

4. 3 hydroxyacyl CoA dehydratase  3 hydroxydodecanoyl CoA (ECOAH5_2)
   (S)-3-Hydroxydodecanoyl-CoA ⇌ H2O + Trans Dodec 2 enoyl CoA  (cytosol)
   Genes: WP_067531536.1 or WP_067544805.1

5. Ferredoxin : nadp reductase (FRNDPR2r_1)
   H+ + NADH + 2 NADP+ + Ferredoxin (reduced form 4:2) → NAD+ + 2 NADPH + Ferredoxin (oxidized form 4:2)  (cytosol)
   Genes: WP_084529790.1

6. 3 hydroxyacyl CoA dehydrogenase  acetoacetyl CoA (HACD1_2)
   Acetoacetyl-CoA + H+ + NADH ⇌ NAD+ + S 3 Hydroxybutyryl CoA  (cytosol)
   Genes: WP_084530099.1

7. 3 hydroxyacyl CoA dehydratase  3 hydroxybutanoyl CoA (ECOAH1_2)
   S 3 Hydroxybutyryl CoA ⇌ Crotonoyl-CoA + H2O  (cytosol)
   Genes: WP_067531536.1 or WP_067544805.1

8. Acetohydroxy acid isomeroreductase (KARA1i), EC 1.1.1.86
   (S)-2-Acetolactate + H+ + NADPH → (R)-2,3-Dihydroxy-3-methylbutanoate + NADP+  (cytosol)
   Genes: WP_067544656.1

9. 3-ketoacyl-CoA thiolase (KAT2), EC 2.3.1.9
   3-Oxohexanoyl-CoA + CoA → Acetyl-CoA + Butanoyl-CoA  (cytosol)
   Genes: WP_067532946.1 or WP_067534873.1

10. Hydroxymethylglutaryl CoA synthase (ir) (HMGCOASi), EC 2.3.3.10
   Acetoacetyl-CoA + Acetyl-CoA + H2O → CoA + H+ + Hydroxymethylglutaryl CoA  (cytosol)
   Genes: WP_067535428.1

11. Hydroxymethylglutaryl CoA reductase (ir) (HMGCOARi), EC 1.1.1.34
   2 H+ + 2 NADPH + Hydroxymethylglutaryl CoA → CoA + 2 NADP+ + R Mevalonate  (cytosol)

12. 3-ketoacyl-CoA thiolase (KAT3), EC 2.3.1.9
   3-Oxooctanoyl-CoA + CoA → Acetyl-CoA + Hexanoyl-CoA (n-C6:0CoA)  (cytosol)
   Genes: WP_067532946.1 or WP_067534873.1

13. 3-ketoacyl-CoA thiolase (KAT4), EC 2.3.1.9
   3-Oxodecanoyl-CoA + CoA → Acetyl-CoA + Octanoyl-CoA (n-C8:0CoA)  (cytosol)
   Genes: WP_067532946.1 or WP_067534873.1

14. 3-ketoacyl-CoA thiolase (KAT5), EC 2.3.1.9
   3-Oxododecanoyl-CoA + CoA → Acetyl-CoA + Decanoyl-CoA (n-C10:0CoA)  (cytosol)
   Genes: WP_067532946.1 or WP_067534873.1

15. 3-ketoacyl-CoA thiolase (KAT6), EC 2.3.1.9
   3-Oxotetradecanoyl-CoA + CoA → Acetyl-CoA + Dodecanoyl-CoA (n-C12:0CoA)  (cytosol)
   Genes: WP_067532946.1 or WP_067534873.1

16. 3-ketoacyl-CoA thiolase (KAT7), EC 2.3.1.9
   3-Oxohexadecanoyl-CoA + CoA → Acetyl-CoA + Tetradecanoyl-CoA (n-C14:0CoA)  (cytosol)
   Genes: WP_067532946.1 or WP_067534873.1

17. Nicotinate phosphoribosyltransferase (NCTPPRT)
   Nicotinate D-ribonucleotide + Diphosphate ⇌ H+ + Nicotinate + 5-Phospho-alpha-D-ribose 1-diphosphate  (cytosol)
   Genes: WP_067549104.1

18. Phosphoglycerate mutase (PGM_1), EC 5.4.2.12
   3-Phospho-D-glycerate ⇌ D-Glycerate 2-phosphate  (cytosol)
   Genes: WP_067544375.1

19. PPGKr, EC 3.1.3.9
   D-Glucose 6-phosphate + H2O → D-Glucose + Phosphate  (cytosol)
   Genes: WP_067540977.1

Genes: WP_067537355.1, WP_067531536.1, WP_067544805.1, WP_084529790.1, WP_084530099.1, WP_067535428.1, WP_067544656.1, WP_067532946.1, WP_067534873.1, WP_067549104.1, WP_067544375.1, WP_067540977.1